Murein Recycling in Ferrimicrobium acidiphilum DSM 19497
Subsystem of EMBL GEMs Ferrimicrobium acidiphilum DSM 19497, a genome-scale metabolic model of Ferrimicrobium acidiphilum DSM 19497. It holds 10 reactions and 2 genes.
The model file names no subsystems; reactions are grouped by the subsystem or pathway that their identifiers have in BiGG, VMH, KEGG or MetaCyc, so a group may be only a fragment of its pathway.

- H2O + Two disacharide linked murein units, pentapeptide crosslinked tetrapeptide (A2pm->D-ala) (middle of chain) => Two linked disacharide pentapeptide and tetrapeptide murein units (uncrosslinked, middle of chain) in the periplasm. Murein D,D-endopeptidase (murein5px4p) (periplasm), encoded by FEAC_RS04030 [WP_052565512_1].
- H2O + Three disacharide linked murein units (tetrapeptide crosslinked tetrapeptide (A2pm->D-ala) & tetrapeptide corsslinked tetrapeptide (A2pm->D-ala)) (middle of chain) => Three disacharide linked murein units (tetrapeptide crosslinked tetrapeptide (A2pm->D-ala), one uncrosslinked tetrapaptide) (middle of chain) in the periplasm. Murein D,D-endopeptidase (murein4px4px4p) (periplasm), encoded by FEAC_RS04030 [WP_052565512_1].
- Three disacharide linked murein units (tetrapeptide crosslinked tetrapeptide (A2pm->D-ala), one uncrosslinked tetrapaptide) (middle of chain) => N-Acetyl-D-glucosamine(anhydrous)N-Acetylmuramyl-tetrapeptide + Two disacharide linked murein units, tetrapeptide corsslinked tetrapeptide (A2pm->D-ala) (middle of chain) in the periplasm. Murein lytic transglycosylase (murein4px4p4p) (periplasm), encoded by FEAC_RS16370 [WP_052566056_1].
- N-Acetyl-D-glucosamine(anhydrous)N-Acetylmuramyl-tetrapeptide + H2O => D-Alanine + N-Acetyl-D-glucosamine(anhydrous)N-Acetylmuramyl-tripeptide in the periplasm. N-Acetyl-D-glucosamine(anhydrous)N-Acetylmuramyl-tetrapeptide L,D-carboxypeptidase (periplasmic), no gene assigned.
- N-Acetyl-D-glucosamine(anhydrous)N-Acetylmuramyl-tripeptide + H2O => L-alanine-D-glutamate-meso-2,6-diaminoheptanedioate + N-Acetyl-D-glucosamine(anhydrous)N-Acetylmuramic acid in the periplasm. N-Acetyl-D-glucosamine(anhydrous)N-Acetylmuramyl-tripeptide amidase (periplasm), no gene assigned.
- H2O + Two disacharide linked murein units, tetrapeptide corsslinked tetrapeptide (A2pm->D-ala) (middle of chain) => Two linked disacharide tetrapeptide murein units (uncrosslinked, middle of chain) in the periplasm. Murein D,D-endopeptidase (murein4px4p) (periplasm), encoded by FEAC_RS04030 [WP_052565512_1].
- Two linked disacharide tetrapeptide murein units (uncrosslinked, middle of chain) => 2 N-Acetyl-D-glucosamine(anhydrous)N-Acetylmuramyl-tetrapeptide in the periplasm. Murein lytic transglycosylase (murein4p4p) (periplasm), encoded by FEAC_RS16370 [WP_052566056_1].
- H2O + Two disacharide linked murein units, pentapeptide corsslinked tripeptide (A2pm->A2pm) (middle of chain) => Two linked disacharide pentapeptide and tripeptide murein units (uncrosslinked, middle of chain) in the periplasm. Murein L,D-endopeptidase (murein5px3p) (periplasm), no gene assigned.
- Two linked disacharide tetrapeptide and tripeptide murein units (uncrosslinked, middle of chain) => N-Acetyl-D-glucosamine(anhydrous)N-Acetylmuramyl-tripeptide + N-Acetyl-D-glucosamine(anhydrous)N-Acetylmuramyl-tetrapeptide in the periplasm. Murein lytic transglycosylase (murein4p3p) (periplasm), encoded by FEAC_RS16370 [WP_052566056_1].
- Two linked disacharide tripeptide murein units (uncrosslinked, middle of chain) => 2 N-Acetyl-D-glucosamine(anhydrous)N-Acetylmuramyl-tripeptide in the periplasm. Murein lytic transglycosylase (murein3p3p) (periplasm), encoded by FEAC_RS16370 [WP_052566056_1].

Genes: FEAC_RS04030, FEAC_RS16370